Organism: Morella rubra. Proteins placed by automatic annotation (unreviewed entries).

Other members. Genes: CJ030_MR5G003275 (A0A6A1VVT2)

Pathway: abscisate biosynthesis (plant hormone biosynthesis) in Morella rubra.
